EMBL GEMs Pontibacillus litoralis JSM 072002: Pentose phosphate pathway
Organism: Pontibacillus litoralis JSM 072002
6 reactions and 5 genes.
The model file names no subsystems; reactions are grouped by the subsystem or pathway that their identifiers have in BiGG, VMH, KEGG or MetaCyc, so a group may be only a fragment of its pathway.

reaction | equation | compartment | EC | gene rule | PMID
Glucose 6 phosphate isomerase | D-Glucose 6-phosphate <-> Beta D glucose 6 phosphate | cytosol | 5.3.1.9 | WP_036834168.1 | -
Ribose-5-phosphate isomerase | Alpha-D-Ribose 5-phosphate <-> D-Ribulose 5-phosphate | cytosol | 5.3.1.6 | WP_036834426.1 | -
Ribulose 5-phosphate 3-epimerase | D-Ribulose 5-phosphate <-> D-Xylulose 5-phosphate | cytosol | 5.1.3.1 | WP_036832075.1 | -
Transketolase | Alpha-D-Ribose 5-phosphate + D-Xylulose 5-phosphate <-> Glyceraldehyde 3-phosphate + Sedoheptulose 7-phosphate | cytosol | 2.2.1.1 | WP_036833343.1 | -
Transaldolase | Glyceraldehyde 3-phosphate + Sedoheptulose 7-phosphate <-> D-Erythrose 4-phosphate + D-Fructose 6-phosphate | cytosol | 2.2.1.2 | WP_036834447.1 | -
Transketolase | D-Erythrose 4-phosphate + D-Xylulose 5-phosphate <-> D-Fructose 6-phosphate + Glyceraldehyde 3-phosphate | cytosol | 2.2.1.1 | WP_036833343.1 | -